Bile acid metabolism in Bacillus atrophaeus Detrick 3
Subsystem of AGORA2 Bacillus atrophaeus Detrick 3, a genome-scale metabolic model of Bacillus atrophaeus Detrick 3, version 2.01. It holds 4 reactions and 13 genes.

reaction | equation | compartment | EC | gene rule | PMID
DHOCEHL: 7alpha,12alpha-dihydroxy-3-oxochol-4-enoate hydro-lyase | 7alpha,12alpha-Dihydroxy-3-oxochol-4-enoate <=> Water + 12alpha-Hydroxy-3-oxochola-4,6-dienoate | cytosol | - | WP_013390661.1 | -
GDCABSHe: Glycodeoxycholate hydrolysis by bile salt hydrolase (EC 3.5.1.24) | Glycodeoxycholic Acid + Water => deoxycholic acid + Glycine + proton | extracellular space | - | WP_003327472.1 or WP_003326015.1 or WP_003328809.1 or BATRDET3_RS01830 or WP_003325488.1 or BATRDET3_RS02420 or WP_003325300.1 or WP_003327425.1 or BATRDET3_RS14400 or BATRDET3_RS03495 | -
HC01459OR: rxn03289 | 3alpha,7alpha,12alpha,24-Tetrahydroxy-5beta-cholestanoyl-CoA + Nicotinamide adenine dinucleotide <=> 3alpha,7alpha,12alpha-trihydroxy-24-oxo-5beta-cholestan-26-oyl-CoA(4-) + proton + Nicotinamide adenine dinucleotide - reduced | cytosol | - | WP_003327006.1 or BATRDET3_RS07560 | -
TDCABSHe: Taurodeoxycholate hydrolysis by bile salt hydrolase (EC 3.5.1.24) | Water + Taurodeoxycholic acid => deoxycholic acid + Taurine | extracellular space | - | WP_003327472.1 or WP_003326015.1 or BATRDET3_RS01830 or WP_003328809.1 or WP_003325488.1 or BATRDET3_RS02420 or WP_003325300.1 or WP_003327425.1 or BATRDET3_RS03495 or BATRDET3_RS14400 | -